Microbulbifer pacificus SPO729
==============================

Carbohydrate-active enzymes of this genome, by CAZy family (locus or protein name [GenBank protein]).
Taxonomy ID: 407164
Lineage: cellular organisms; Bacteria; Pseudomonadati; Pseudomonadota; Gammaproteobacteria; Cellvibrionales; Microbulbiferaceae; Microbulbifer
Glycoside Hydrolases (GH) in 42 proteins; GlycosylTransferases (GT) in 32 proteins; Polysaccharide Lyases (PL) in 4 proteins; Carbohydrate Esterases (CE) in 8 proteins; Carbohydrate-Binding Modules (CBM) in 11 proteins

GH3 (4): R5R33_07040 [WOX06881.1]; R5R33_16385 [WOX05304.1]; R5R33_16095 [WOX05246.1]; R5R33_17320 (NagZ) [WOX05476.1]
GH13 (9): R5R33_06825 [WOX06838.1]; R5R33_06925 [WOX06858.1]; R5R33_06930 [WOX06859.1]; R5R33_07005 [WOX06874.1]; R5R33_07000 [WOX06873.1]; R5R33_03990 [WOX06296.1]; R5R33_06940 [WOX06861.1]; R5R33_08930 [WOX07242.1]; R5R33_12345 [WOX04529.1]
GH16 (1): R5R33_07045 [WOX06882.1]
GH18+CBM5+CBM5 (1): R5R33_04410 [WOX06378.1]
GH20 (1): R5R33_14955 [WOX05027.1]
GH23 (6): R5R33_17265 [WOX05465.1]; R5R33_10445 [WOX04163.1]; R5R33_05630 [WOX06614.1]; R5R33_05430 [WOX06574.1]; R5R33_15480 (MltF) [WOX05126.1]; R5R33_07445 [WOX06956.1]
GH23+CBM50+CBM50+CBM50 (1): R5R33_16785 [WOX05378.1]
GH28 (2): R5R33_08025 [WOX07068.1]; R5R33_08050 [WOX07073.1]
GH31 (1): R5R33_06935 [WOX06860.1]
GH43 (1): R5R33_12260 [WOX04512.1]
GH103 (2): R5R33_08320 [WOX07124.1]; R5R33_14445 (MltB) [WOX04927.1]
GH105 (1): R5R33_08040 [WOX07071.1]
GH171 (1): R5R33_16155 [WOX05258.1]
GH178 (1): R5R33_02425 [WOX06014.1]
GHnc (4): R5R33_11825 [WOX04429.1]; R5R33_04660 [WOX06427.1]; R5R33_00770 (MltG) [WOX05711.1]; R5R33_14450 [WOX04928.1]
GT1 (1): R5R33_03885 [WOX06275.1]
GT2 (5): R5R33_03185 [WOX06156.1]; R5R33_06185 [WOX06715.1]; R5R33_12135 [WOX04487.1]; R5R33_06190 [WOX06716.1]; R5R33_13980 [WOX04840.1]
GT4 (11): R5R33_17160 [WOX05446.1]; R5R33_02560 [WOX06041.1]; R5R33_02385 [WOX06006.1]; R5R33_12105 [WOX04481.1]; R5R33_13970 [WOX04838.1]; R5R33_02380 [WOX06005.1]; R5R33_13990 [WOX04842.1]; R5R33_13975 [WOX04839.1]; R5R33_12115 [WOX04483.1]; R5R33_00850 [WOX05725.1]; R5R33_02435 [WOX06016.1]
GT19 (1): R5R33_03485 (LpxB) [WOX07262.1]
GT26 (1): R5R33_06255 [WOX06729.1]
GT28 (1): R5R33_04715 (MurG) [WOX06438.1]
GT30 (1): R5R33_12125 (WaaA) [WOX04485.1]
GT51 (3): R5R33_08960 (MtgA) [WOX07248.1]; R5R33_07350 (MrcB) [WOX06938.1]; R5R33_08470 [WOX07153.1]
GT81 (1): R5R33_03985 [WOX06295.1]
GT84+GH189+GH94 (1): R5R33_00285 [WOX05616.1]
GT104 (1): R5R33_03730 (EarP) [WOX06249.1]
GT119 (2): R5R33_04720 (FtsW) [WOX06439.1]; R5R33_14440 (RodA) [WOX04926.1]
GTnc (3): R5R33_17140 [WOX05442.1]; R5R33_12150 [WOX04490.1]; R5R33_09960 [WOX04067.1]
PL1 (1): R5R33_07970 [WOX07058.1]
PL1+CBM35+PL1 (1): R5R33_07985 [WOX07061.1]
PL10 (2): R5R33_07945 (PelA) [WOX07053.1]; R5R33_12750 (PelA) [WOX04606.1]
CE1 (1): R5R33_07875 [WOX07039.1]
CE2 (1): R5R33_16250 [WOX05277.1]
CE4 (1): R5R33_01640 [WOX05879.1]
CE8 (2): R5R33_02770 [WOX06081.1]; R5R33_07975 [WOX07059.1]
CE9 (1): R5R33_14150 (NagA) [WOX04874.1]
CE11 (1): R5R33_04690 (LpxC) [WOX06433.1]
CE12 (1): R5R33_13250 [WOX04701.1]
CBM5+CBM73+GH18 (1): R5R33_04405 [WOX06377.1]
CBM5+GH18+CBM5 (1): R5R33_04655 [WOX06426.1]
CBM48+GH13 (2): R5R33_12340 [WOX04528.1]; R5R33_12495 (PulA) [WOX04558.1]
CBM50 (3): R5R33_09390 [WOX03953.1]; R5R33_15770 [WOX05183.1]; R5R33_08370 [WOX07134.1]